One subsystem of EMBL GEMs Streptomyces pristinaespiralis HCCB 10218, a genome-scale metabolic model of Streptomyces pristinaespiralis HCCB 10218: 12 reactions and 17 genes.
The model file names no subsystems; reactions are grouped by the subsystem or pathway that their identifiers have in BiGG, VMH, KEGG or MetaCyc, so a group may be only a fragment of its pathway.

1. Acetate kinase, EC 2.7.2.15
   Acetate + ATP <=> Acetyl phosphate + ADP  (cytosol)
   Genes: H3L99_RS24670 or WP_005320878.1

2. Phosphotransacetylase, EC 2.3.1.8
   Acetyl-CoA + Phosphate <=> Acetyl phosphate + CoA  (cytosol)
   Genes: pta

3. Acetyl-CoA synthetase, EC 6.2.1.1
   Acetate + ATP + CoA => Acetyl-CoA + AMP + Diphosphate  (cytosol)
   Genes: acs or WP_005320110.1 or H3L99_RS32910

4. Aldose reductase (acetol)
   Acetol + H+ + NADPH => (S)-Propane-1,2-diol + NADP+  (cytosol)
   Genes: H3L99_RS04025

5. D-Lactaldehyde NAD+ oxidoreductase (glutathione-formylating)
   Reduced glutathione + D-Lactaldehyde + NAD+ <=> H+ + (R)-S-Lactoylglutathione + NADH  (cytosol)
   Genes: H3L99_RS34885

6. D-lactate dehydrogenase, EC 1.1.1.28
   D-Lactate + NAD+ <=> H+ + NADH + Pyruvate  (cytosol)
   Genes: H3L99_RS09870

7. Pyruvate flavodoxin oxidoreductase, EC 1.2.7.-, 1.2.7.1
   CoA + H+ + Pyruvate + Flavodoxin (oxidized) - obsolete => Acetyl-CoA + CO2 + Flavodoxin (reduced) - obsolete  (cytosol)
   Genes: H3L99_RS07180 and H3L99_RS27605

8. Pyruvate Oxidase (2)
   H+ + H2O + 1.5 O2 + Phosphate + Pyruvate => Acetyl phosphate + CO2 + 2 Hydrogen peroxide  (cytosol)
   Genes: H3L99_RS03600

9. Pyruvate decarboxylase, EC 4.1.1.1
   H+ + Pyruvate => Acetaldehyde + CO2  (cytosol)
   Genes: H3L99_RS07585

10. Alcohol dehydrogenase  reverse rxn  acetaldehyde   ethanol, EC 1.1.1.71
   Acetaldehyde + H+ + NADH => Ethanol + NAD+  (cytosol)
   Genes: H3L99_RS30515 or H3L99_RS00470

11. Alcohol dehydrogenase (ethanol), EC 1.1.1.71
   Ethanol + NAD+ <=> Acetaldehyde + H+ + NADH  (cytosol)
   Genes: H3L99_RS34885 or H3L99_RS30515 or H3L99_RS15635 or H3L99_RS07585 or H3L99_RS04025 or H3L99_RS00470

12. Oxaloacetate decarboxylase, EC 4.1.1.3
   H+ + Oxaloacetate => CO2 + Pyruvate  (cytosol)
   Genes: eda

Subsystem: Pyruvate metabolism